Target: Ndufs5
Organism: Rattus norvegicus (translated from human by orthology)
Evidence: text mining, prediction, high-throughput screens or automatic expansion of pathway diagrams; not curated as such by hand
Identifier: A0A9K3Y8A9

Text-mined or predicted regulation:
Transcription factors without a cited paper, each regulates transcription of Ndufs5: A6IHU9, Ets1, Gata2, Hnf4a, Prdm14, Zfp263 [PAZAR, DoRothEA confidence D]; A6JIQ4 [ENCODE-proximal]; Elk1 [ReMap, DoRothEA confidence D]